# Lactiplantibacillus plantarum AS-9

Carbohydrate-active enzymes of this genome, by CAZy family (locus or protein name [GenBank protein]).
Taxonomy ID: 1590
Lineage: cellular organisms; Bacteria; Bacillati; Bacillota; Bacilli; Lactobacillales; Lactobacillaceae; Lactiplantibacillus
Glycoside Hydrolases (GH) in 52 proteins; GlycosylTransferases (GT) in 28 proteins; Carbohydrate Esterases (CE) in 1 proteins; Auxiliary Activitys (AA) in 1 proteins; Carbohydrate-Binding Modules (CBM) in 12 proteins

GH1
  DA079_14395 [AVW03114.1]
  DA079_14790 [AVW03190.1]
  DA079_11445 [AVW02555.1]
  DA079_12860 [AVW02820.1]
  DA079_11450 [AVW02556.1]
  DA079_12395 [AVW02731.1]
  DA079_14330 [AVW03101.1]
  DA079_14390 [AVW03113.1]
  DA079_04015 [AVW01182.1]
  DA079_05930 [AVW01524.1]
  DA079_01960 [AVW00801.1]
GH2
  DA079_14195 [AVW03076.1]
GH13
  DA079_13155 [AVW02874.1]
  DA079_14780 [AVW03188.1]
  DA079_14845 [AVW03201.1]
  DA079_00945 [AVW00613.1]
  DA079_00215 [AVW00479.1]
  DA079_00920 [AVW00608.1]
  DA079_00995 [AVW00623.1]
GH20
  DA079_14865 [AVW03205.1]
GH25
  DA079_12680 [AVW02787.1]
  DA079_11585 [AVW02581.1]
  DA079_07545 [AVW01831.1]
  DA079_05040 [AVW01372.1]
  DA079_02555 [AVW00912.1]
GH31
  DA079_14425 [AVW03120.1]
GH32
  DA079_00985 [AVW00621.1]
GH36
  DA079_14205 [AVW03078.1]
  DA079_00975 [AVW00619.1]
GH38
  DA079_14800 [AVW03192.1]
  DA079_13230 [AVW02889.1]
GH42
  DA079_14130 [AVW03063.1]
GH65
  DA079_07380 [AVW01803.1]
  DA079_14410 [AVW03117.1]
  DA079_00230 [AVW00482.1]
  DA079_00955 [AVW00615.1]
GH73
  DA079_10905 [AVW02450.1]
  DA079_04955 [AVW01355.1]
GH78
  DA079_14150 [AVW03067.1]
  DA079_14140 [AVW03065.1]
GH85+CBM32
  DA079_00960 [AVW00616.1]
GH92
  DA079_14815 [AVW03195.1]
GH125
  DA079_14805 [AVW03193.1]
GH170
  DA079_14385 [AVW03112.1]
  DA079_11400 [AVW02546.1]
  DA079_14325 [AVW03100.1]
GHnc
  DA079_02895 [AVW00972.1]
GT2
  DA079_11470 [AVW02560.1]
  DA079_07530 [AVW01829.1]
  DA079_09070 [AVW02119.1]
  DA079_08885 [AVW02084.1]
  DA079_11185 [AVW02504.1]
  DA079_07795 [AVW01877.1]
  DA079_06040 [AVW01546.1]
  DA079_06460 [AVW01629.1]
GT4
  DA079_10955 [AVW02459.1]
  DA079_08900 [AVW02087.1]
  DA079_11715 [AVW02604.1]
  DA079_10345 [AVW02346.1]
  DA079_08895 [AVW02086.1]
  DA079_11720 [AVW02605.1]
  DA079_05395 [AVW01438.1]
  DA079_05135 (fragment) [AVW01390.1]
  DA079_05580 [AVW01464.1]
  DA079_05550 [AVW01458.1]
  DA079_05585 [AVW01465.1]
  DA079_05390 [AVW01437.1]
GT5
  DA079_00205 [AVW00477.1]
GT26
  DA079_02435 [AVW00891.1]
GT28
  DA079_09290 (MurG) [AVW02160.1]
GT35
  DA079_00210 [AVW00478.1]
GT51
  DA079_07480 [AVW01820.1]
  DA079_05975 [AVW01533.1]
GT119
  DA079_09060 [AVW02117.1]
  DA079_10045 [AVW02291.1]
CE9
  DA079_02425 (NagA) [AVW00889.1]
AA10
  DA079_07250 [AVW01777.1]
CBM34+GH13
  DA079_11355 [AVW02537.1]
CBM48+GH13
  DA079_00190 [AVW00474.1]
CBM50
  DA079_13920 [AVW03024.1]
  DA079_11730 [AVW02607.1]
  DA079_08025 [AVW01922.1]
  DA079_11725 [AVW02606.1]
  DA079_01445 [AVW00706.1]
CBM50+CBM50
  DA079_09160 [AVW02135.1]
CBM50+GHnc
  DA079_12410 [AVW02734.1]
  DA079_12415 [AVW02735.1]
  DA079_01440 [AVW00705.1]